Pathway: Fatty acid biosynthesis - Pseudomonas quebecensis
KEGG pathway pqe00061
Organism: Pseudomonas quebecensis (Prokaryotes > Bacteria > other Gammaproteobacteria > Pseudomonas)
Projected from a reference pathway through KEGG orthologs, so not all of it need apply to this organism.
Only part of this genome's gene assignments is listed here.
Class: Metabolism > Lipid metabolism

## Fatty acid biosynthesis, elongation (module M00083, complete in this genome)
(1) Acetyl-[acyl-carrier protein] + Malonyl-[acyl-carrier protein] => Acetoacetyl-[acp]. Acetyl-[acyl-carrier protein] + Malonyl-[acyl-carrier protein] <=> Acetoacetyl-[acp] + CO2 + Acyl-carrier protein (R04355, EC 2.3.1.179). Catalysed by 3-oxoacyl-[acyl-carrier-protein] synthase II: fabF (OSC50_05520).
(2) Acetoacetyl-[acp] <=> (3R)-3-Hydroxybutanoyl-[acyl-carrier protein]. (3R)-3-Hydroxybutanoyl-[acyl-carrier protein] + NADP+ <=> Acetoacetyl-[acp] + NADPH + H+ (R04533, EC 1.1.1.100). Catalysed by 3-oxoacyl-[acyl-carrier protein] reductase: OSC50_05840.
(3) (3R)-3-Hydroxybutanoyl-[acyl-carrier protein] <=> But-2-enoyl-[acyl-carrier protein]. (3R)-3-Hydroxybutanoyl-[acyl-carrier protein] <=> But-2-enoyl-[acyl-carrier protein] + H2O (R04428, EC 4.2.1.59). Catalysed by 3-hydroxyacyl-[acyl-carrier protein] dehydratase / trans-2-decenoyl-[acyl-carrier protein] isomerase: fabA (OSC50_15635); 3-hydroxyacyl-[acyl-carrier-protein] dehydratase: fabZ (OSC50_18005).
(4) But-2-enoyl-[acyl-carrier protein] <=> Butyryl-[acp]. Reaction R04429 or R04430.
(5) Butyryl-[acp] + Malonyl-[acyl-carrier protein] => 3-Oxohexanoyl-[acp]. Butyryl-[acp] + Malonyl-[acyl-carrier protein] <=> 3-Oxohexanoyl-[acp] + CO2 + Acyl-carrier protein (R04952, EC 2.3.1.179). Catalysed by 3-oxoacyl-[acyl-carrier-protein] synthase II: fabF.
(6) 3-Oxohexanoyl-[acp] <=> (3R)-3-Hydroxyhexanoyl-[acyl-carrier protein]. (3R)-3-Hydroxyhexanoyl-[acyl-carrier protein] + NADP+ <=> 3-Oxohexanoyl-[acp] + NADPH + H+ (R04953, EC 1.1.1.100). Catalysed by 3-oxoacyl-[acyl-carrier protein] reductase: OSC50_05840.
(7) (3R)-3-Hydroxyhexanoyl-[acyl-carrier protein] <=> trans-Hex-2-enoyl-[acp]. (3R)-3-Hydroxyhexanoyl-[acyl-carrier protein] <=> trans-Hex-2-enoyl-[acp] + H2O (R04954, EC 4.2.1.59). Catalysed by 3-hydroxyacyl-[acyl-carrier protein] dehydratase / trans-2-decenoyl-[acyl-carrier protein] isomerase: fabA; 3-hydroxyacyl-[acyl-carrier-protein] dehydratase: fabZ.
(8) trans-Hex-2-enoyl-[acp] <=> Hexanoyl-[acp]. Reaction R04955 or R04956.
(9) Hexanoyl-[acp] + Malonyl-[acyl-carrier protein] => 3-Oxooctanoyl-[acp]. Hexanoyl-[acp] + Malonyl-[acyl-carrier protein] <=> 3-Oxooctanoyl-[acp] + CO2 + Acyl-carrier protein (R04957, EC 2.3.1.179). Catalysed by 3-oxoacyl-[acyl-carrier-protein] synthase II: fabF.
(10) 3-Oxooctanoyl-[acp] <=> (3R)-3-Hydroxyoctanoyl-[acyl-carrier protein]. (3R)-3-Hydroxyoctanoyl-[acyl-carrier protein] + NADP+ <=> 3-Oxooctanoyl-[acp] + NADPH + H+ (R04536, EC 1.1.1.100). Catalysed by 3-oxoacyl-[acyl-carrier protein] reductase: OSC50_05840.
(11) (3R)-3-Hydroxyoctanoyl-[acyl-carrier protein] <=> trans-Oct-2-enoyl-[acp]. (3R)-3-Hydroxyoctanoyl-[acyl-carrier protein] <=> trans-Oct-2-enoyl-[acp] + H2O (R04537, EC 4.2.1.59). Catalysed by 3-hydroxyacyl-[acyl-carrier protein] dehydratase / trans-2-decenoyl-[acyl-carrier protein] isomerase: fabA; 3-hydroxyacyl-[acyl-carrier-protein] dehydratase: fabZ.
(12) trans-Oct-2-enoyl-[acp] <=> Octanoyl-[acp]. Reaction R04958 or R04959.
(13) Octanoyl-[acp] + Malonyl-[acyl-carrier protein] => 3-Oxodecanoyl-[acp]. Octanoyl-[acp] + Malonyl-[acyl-carrier protein] <=> 3-Oxodecanoyl-[acp] + CO2 + Acyl-carrier protein (R04960, EC 2.3.1.179). Catalysed by 3-oxoacyl-[acyl-carrier-protein] synthase II: fabF.
(14) 3-Oxodecanoyl-[acp] <=> (3R)-3-Hydroxydecanoyl-[acyl-carrier protein]. (3R)-3-Hydroxydecanoyl-[acyl-carrier protein] + NADP+ <=> 3-Oxodecanoyl-[acp] + NADPH (R04534, EC 1.1.1.100). Catalysed by 3-oxoacyl-[acyl-carrier protein] reductase: OSC50_05840.
(15) (3R)-3-Hydroxydecanoyl-[acyl-carrier protein] <=> trans-Dec-2-enoyl-[acp]. (3R)-3-Hydroxydecanoyl-[acyl-carrier protein] <=> trans-Dec-2-enoyl-[acp] + H2O (R04535, EC 4.2.1.59). Catalysed by 3-hydroxyacyl-[acyl-carrier protein] dehydratase / trans-2-decenoyl-[acyl-carrier protein] isomerase: fabA; 3-hydroxyacyl-[acyl-carrier-protein] dehydratase: fabZ.
(16) trans-Dec-2-enoyl-[acp] <=> Decanoyl-[acp]. Reaction R04961 or R04962.
(17) Decanoyl-[acp] + Malonyl-[acyl-carrier protein] => 3-Oxododecanoyl-[acp]. Decanoyl-[acp] + Malonyl-[acyl-carrier protein] <=> 3-Oxododecanoyl-[acp] + CO2 + Acyl-carrier protein (R04963, EC 2.3.1.179). Catalysed by 3-oxoacyl-[acyl-carrier-protein] synthase II: fabF.
(18) 3-Oxododecanoyl-[acp] <=> (3R)-3-Hydroxydodecanoyl-[acyl-carrier protein]. (3R)-3-Hydroxydodecanoyl-[acyl-carrier protein] + NADP+ <=> 3-Oxododecanoyl-[acp] + NADPH + H+ (R04964, EC 1.1.1.100). Catalysed by 3-oxoacyl-[acyl-carrier protein] reductase: OSC50_05840.
(19) (3R)-3-Hydroxydodecanoyl-[acyl-carrier protein] <=> trans-Dodec-2-enoyl-[acp]. (3R)-3-Hydroxydodecanoyl-[acyl-carrier protein] <=> trans-Dodec-2-enoyl-[acp] + H2O (R04965, EC 4.2.1.59). Catalysed by 3-hydroxyacyl-[acyl-carrier protein] dehydratase / trans-2-decenoyl-[acyl-carrier protein] isomerase: fabA; 3-hydroxyacyl-[acyl-carrier-protein] dehydratase: fabZ.
(20) trans-Dodec-2-enoyl-[acp] <=> Dodecanoyl-[acyl-carrier protein]. Reaction R04724 or R04725.
(21) Dodecanoyl-[acyl-carrier protein] + Malonyl-[acyl-carrier protein] => 3-Oxotetradecanoyl-[acp]. Dodecanoyl-[acyl-carrier protein] + Malonyl-[acyl-carrier protein] <=> 3-Oxotetradecanoyl-[acp] + CO2 + Acyl-carrier protein (R04726, EC 2.3.1.179). Catalysed by 3-oxoacyl-[acyl-carrier-protein] synthase II: fabF.
(22) 3-Oxotetradecanoyl-[acp] <=> (3R)-3-Hydroxytetradecanoyl-[acyl-carrier protein]. (3R)-3-Hydroxytetradecanoyl-[acyl-carrier protein] + NADP+ <=> 3-Oxotetradecanoyl-[acp] + NADPH + H+ (R04566, EC 1.1.1.100). Catalysed by 3-oxoacyl-[acyl-carrier protein] reductase: OSC50_05840.
(23) (3R)-3-Hydroxytetradecanoyl-[acyl-carrier protein] <=> trans-Tetradec-2-enoyl-[acp]. (3R)-3-Hydroxytetradecanoyl-[acyl-carrier protein] <=> trans-Tetradec-2-enoyl-[acp] + H2O (R04568, EC 4.2.1.59). Catalysed by 3-hydroxyacyl-[acyl-carrier protein] dehydratase / trans-2-decenoyl-[acyl-carrier protein] isomerase: fabA; 3-hydroxyacyl-[acyl-carrier-protein] dehydratase: fabZ.
(24) trans-Tetradec-2-enoyl-[acp] <=> Tetradecanoyl-[acp]. Reaction R04966 or R04967.
(25) Tetradecanoyl-[acp] + Malonyl-[acyl-carrier protein] => 3-Oxohexadecanoyl-[acp]. Tetradecanoyl-[acp] + Malonyl-[acyl-carrier protein] <=> 3-Oxohexadecanoyl-[acp] + CO2 + Acyl-carrier protein (R04968, EC 2.3.1.179). Catalysed by 3-oxoacyl-[acyl-carrier-protein] synthase II: fabF.
(26) 3-Oxohexadecanoyl-[acp] <=> (3R)-3-Hydroxypalmitoyl-[acyl-carrier protein]. (3R)-3-Hydroxypalmitoyl-[acyl-carrier protein] + NADP+ <=> 3-Oxohexadecanoyl-[acp] + NADPH + H+ (R04543, EC 1.1.1.100). Catalysed by 3-oxoacyl-[acyl-carrier protein] reductase: OSC50_05840.
(27) (3R)-3-Hydroxypalmitoyl-[acyl-carrier protein] <=> trans-Hexadec-2-enoyl-[acp]. (3R)-3-Hydroxypalmitoyl-[acyl-carrier protein] <=> trans-Hexadec-2-enoyl-[acp] + H2O (R04544, EC 4.2.1.59). Catalysed by 3-hydroxyacyl-[acyl-carrier protein] dehydratase / trans-2-decenoyl-[acyl-carrier protein] isomerase: fabA; 3-hydroxyacyl-[acyl-carrier-protein] dehydratase: fabZ.
(28) trans-Hexadec-2-enoyl-[acp] <=> Hexadecanoyl-[acp]. Reaction R04969 or R04970.

## Fatty acid biosynthesis, initiation (module M00082, partly present)
(1) Acetyl-CoA <=> Malonyl-CoA. ATP + Acetyl-CoA + HCO3- <=> ADP + Orthophosphate + Malonyl-CoA (R00742, EC 6.4.1.2). Catalysed by acetyl-CoA carboxylase, biotin carboxylase subunit: accC (OSC50_21690); acetyl-CoA carboxylase carboxyl transferase subunit alpha: OSC50_17980; acetyl-CoA carboxylase carboxyl transferase subunit beta: accD (OSC50_07985); acetyl-CoA carboxylase biotin carboxyl carrier protein: accB (OSC50_21685).
(2) Malonyl-CoA => Malonyl-[acyl-carrier protein]. Malonyl-CoA + Acyl-carrier protein <=> CoA + Malonyl-[acyl-carrier protein] (R01626, EC 2.3.1.39). Catalysed by [acyl-carrier-protein] S-malonyltransferase: fabD (OSC50_05505).
(3) From the substrate of step 1: Acetyl-CoA => Acetyl-[acyl-carrier protein]. Reaction R01624.
(4) Acetyl-[acyl-carrier protein] + Malonyl-[acyl-carrier protein] => Acetoacetyl-[acp]. Reaction R04355 (fabF), as in step 1 of module M00083.

## Further reactions
  Hexadecanoic acid => Palmitoyl-CoA. ATP + Hexadecanoic acid + CoA <=> AMP + Palmitoyl-CoA + Diphosphate (R01280, EC 6.2.1.3). Catalysed by long-chain-fatty-acid---CoA ligase: fadD2 (OSC50_04860), fadD1 (OSC50_04865), OSC50_10460.
  Acyl-[acyl-carrier protein] + Malonyl-[acyl-carrier protein] => 3-Oxoacyl-[acyl-carrier protein]. Acyl-[acyl-carrier protein] + Malonyl-[acyl-carrier protein] <=> 3-Oxoacyl-[acyl-carrier protein] + CO2 + Acyl-carrier protein (R02768, EC 2.3.1.179). Catalysed by 3-oxoacyl-[acyl-carrier-protein] synthase II: fabF.
  3-Oxoacyl-[acyl-carrier protein] <=> (3R)-3-Hydroxyacyl-[acyl-carrier protein]. (3R)-3-Hydroxyacyl-[acyl-carrier protein] + NADP+ <=> 3-Oxoacyl-[acyl-carrier protein] + NADPH + H+ (R02767, EC 1.1.1.100). Catalysed by 3-oxoacyl-[acyl-carrier protein] reductase: OSC50_05840.
  (3R)-3-Hydroxyacyl-[acyl-carrier protein] <=> trans-2,3-Dehydroacyl-[acyl-carrier protein]. (3R)-3-Hydroxyacyl-[acyl-carrier protein] <=> trans-2,3-Dehydroacyl-[acyl-carrier protein] + H2O (R10208, EC 4.2.1.59). Catalysed by 3-hydroxyacyl-[acyl-carrier protein] dehydratase / trans-2-decenoyl-[acyl-carrier protein] isomerase: fabA; 3-hydroxyacyl-[acyl-carrier-protein] dehydratase: fabZ.
  Hexadecanoyl-[acp] + Malonyl-[acyl-carrier protein] => 3-Oxostearoyl-[acp]. Hexadecanoyl-[acp] + Malonyl-[acyl-carrier protein] <=> 3-Oxostearoyl-[acp] + Acyl-carrier protein + CO2 (R07762, EC 2.3.1.179). Catalysed by 3-oxoacyl-[acyl-carrier-protein] synthase II: fabF.
  3-Oxostearoyl-[acp] <=> (3R)-3-Hydroxyoctadecanoyl-[acyl-carrier protein]. 3-Oxostearoyl-[acp] + NADPH + H+ <=> (3R)-3-Hydroxyoctadecanoyl-[acyl-carrier protein] + NADP+ (R07763, EC 1.1.1.100). Catalysed by 3-oxoacyl-[acyl-carrier protein] reductase: OSC50_05840.
  (3R)-3-Hydroxyoctadecanoyl-[acyl-carrier protein] <=> (2E)-Octadecenoyl-[acp]. (3R)-3-Hydroxyoctadecanoyl-[acyl-carrier protein] <=> (2E)-Octadecenoyl-[acp] + H2O (R07764, EC 2.3.1.-, 4.2.1.-). Catalysed by 3-hydroxyacyl-[acyl-carrier-protein] dehydratase: fabZ.
  trans-Dec-2-enoyl-[acp] <=> cis-Dec-3-enoyl-[acp] (R07639, EC 5.3.3.14). Catalysed by 3-hydroxyacyl-[acyl-carrier protein] dehydratase / trans-2-decenoyl-[acyl-carrier protein] isomerase: fabA.
  Long-chain fatty acid => Long-chain acyl-CoA. ATP + Long-chain fatty acid + CoA <=> AMP + Diphosphate + Long-chain acyl-CoA (R00390, EC 6.2.1.3). Catalysed by long-chain-fatty-acid---CoA ligase: fadD2, fadD1, OSC50_10460.

## Modules complete in this genome
  beta-Oxidation, acyl-CoA synthesis (M00086)
  Fatty acid biosynthesis, elongation (M00083)
